Pathway: Carbon fixation pathways in prokaryotes - Rickettsia peacockii
KEGG pathway rpk00720
Organism: Rickettsia peacockii (Prokaryotes > Bacteria > Alphaproteobacteria > Rickettsia)
Derived from the reference map by orthology, which does not show that the pathway is active here.
Class: Metabolism > Energy metabolism

[Reductive citrate cycle (Arnon-Buchanan cycle) (module M00173, partly present)]
Step 1: Acetyl-CoA => Pyruvate. Reaction R01196 or R10866. No gene is listed for this step.
Step 2: Pyruvate => Phosphoenolpyruvate. ATP + Pyruvate + Orthophosphate <=> AMP + Phosphoenolpyruvate + Diphosphate (R00206, EC 2.7.9.1). Catalysed by pyruvate, orthophosphate dikinase: RPR_00210.
Step 3: Phosphoenolpyruvate => Oxaloacetate. Reaction R00345. No gene is listed for this step.
Step 4: Oxaloacetate => (S)-Malate. (S)-Malate + NAD+ <=> Oxaloacetate + NADH + H+ (R00342, EC 1.1.1.37). Catalysed by malate dehydrogenase: RPR_05955.
Step 5: (S)-Malate <=> Fumarate. (S)-Malate <=> Fumarate + H2O (R01082, EC 4.2.1.2). Catalysed by fumarate hydratase, class II: fumC (RPR_06265).
Step 6: Fumarate <=> Succinate. Quinone + Succinate <=> Hydroquinone + Fumarate (R02164, EC 1.3.5.1). Catalysed by succinate dehydrogenase flavoprotein subunit: sdhA (RPR_04010); succinate dehydrogenase iron-sulfur subunit: sdhB (RPR_02410); succinate dehydrogenase cytochrome b subunit: RPR_04025; succinate dehydrogenase membrane anchor subunit: RPR_04015.
Step 7: Succinate => Succinyl-CoA. ATP + Succinate + CoA <=> ADP + Orthophosphate + Succinyl-CoA (R00405, EC 6.2.1.5). Catalysed by succinyl-CoA synthetase alpha subunit: RPR_00660; succinyl-CoA synthetase beta subunit: sucC (RPR_00655).
Step 8: Succinyl-CoA => 2-Oxoglutarate. Reaction R01197. No gene is listed for this step.
Step 9: 2-Oxoglutarate => Isocitrate. Isocitrate + NADP+ <=> 2-Oxoglutarate + CO2 + NADPH + H+ (R00267, EC 1.1.1.42). Catalysed by isocitrate dehydrogenase: RPR_02250.
Step 10: Isocitrate => cis-Aconitate. Isocitrate <=> cis-Aconitate + H2O (R01900, EC 4.2.1.3). Catalysed by aconitate hydratase A / 2-methylisocitrate dehydratase: RPR_04910.
Step 11: cis-Aconitate => Citrate. Citrate <=> cis-Aconitate + H2O (R01325, EC 4.2.1.3). Catalysed by aconitate hydratase A / 2-methylisocitrate dehydratase: RPR_04910.
Step 12: Citrate => (3S)-Citryl-CoA. Reaction R01322. No gene is listed for this step.
Step 13: (3S)-Citryl-CoA => Oxaloacetate + Acetyl-CoA. Reaction R00354. No gene is listed for this step.

[Further reactions]
- 10-Formyltetrahydrofolate => 5,10-Methenyltetrahydrofolate. 5,10-Methenyltetrahydrofolate + H2O <=> 10-Formyltetrahydrofolate + H+ (R01655, EC 3.5.4.9). Catalysed by methylenetetrahydrofolate dehydrogenase (NADP+) / methenyltetrahydrofolate cyclohydrolase: RPR_00445.
- 5,10-Methenyltetrahydrofolate => 5,10-Methylenetetrahydrofolate. 5,10-Methylenetetrahydrofolate + NADP+ <=> 5,10-Methenyltetrahydrofolate + NADPH (R01220, EC 1.5.1.5). Catalysed by methylenetetrahydrofolate dehydrogenase (NADP+) / methenyltetrahydrofolate cyclohydrolase: RPR_00445.
